Pathway: Carbapenem biosynthesis - Sphingorhabdus lutea
KEGG pathway sphl00332
Organism: Sphingorhabdus lutea (Prokaryotes > Bacteria > Alphaproteobacteria > Sphingorhabdus)
The steps and any description are KEGG's general ones. This genome's genes are matched to them by orthology.
Class: Metabolism > Biosynthesis of other secondary metabolites

Reactions
  L-Glutamate => L-Glutamyl 5-phosphate. ATP + L-Glutamate <=> ADP + L-Glutamyl 5-phosphate (R00239, EC 2.7.2.11). Catalysed by glutamate 5-kinase: LPB140_11990.
  L-Glutamyl 5-phosphate => L-Glutamate 5-semialdehyde. L-Glutamate 5-semialdehyde + Orthophosphate + NADP+ <=> L-Glutamyl 5-phosphate + NADPH + H+ (R03313, EC 1.2.1.41). Catalysed by glutamate-5-semialdehyde dehydrogenase: LPB140_10145.
